One subsystem of EMBL GEMs Endozoicomonas montiporae CL 33, a genome-scale metabolic model of Endozoicomonas montiporae CL 33: 9 reactions and 11 genes.
The model file names no subsystems; reactions are grouped by the subsystem or pathway that their identifiers have in BiGG, VMH, KEGG or MetaCyc, so a group may be only a fragment of its pathway.

1. Alanine racemase, EC 5.1.1.1
   L-Alanine ⇌ D-Alanine  (cytosol)
   Genes: WP_034877722.1

2. L-alanine transaminase, EC 2.6.1.2
   2-Oxoglutarate + L-Alanine ⇌ L-Glutamate + Pyruvate  (cytosol)
   Genes: WP_034876496.1 or WP_082212373.1

3. Aspartate transaminase, EC 2.6.1.1
   2-Oxoglutarate + L-Aspartate ⇌ L-Glutamate + Oxaloacetate  (cytosol)
   Genes: WP_034873266.1 or WP_034878052.1 or WP_082212373.1

4. E L-alanine-alpha-keto acid aminotransferase, EC 2.6.1.12
   L-Alanine + Oxaloacetate ⇌ L-Aspartate + Pyruvate  (cytosol)
   Genes: WP_034872455.1

5. L-aspartate oxidase, EC 1.4.3.2
   L-Aspartate + H2O + O2 → Hydrogen peroxide + Ammonium + Oxaloacetate  (cytosol)
   Genes: WP_034872591.1

6. L-aspartase, EC 4.3.1.1
   L-Aspartate → Fumarate + Ammonium  (cytosol)
   Genes: WP_034877533.1 or WP_082211600.1

7. Aspartate semialdehyde dehydrogenase  irreversible, EC 1.2.1.11
   4-Phospho-L-aspartate + H+ + NADPH → L-Aspartate 4-semialdehyde + NADP+ + Phosphate  (cytosol)
   Genes: WP_034872732.1

8. L-asparaginase, EC 3.5.1.38
   L-Asparagine + H2O → L-Aspartate + Ammonium  (cytosol)
   Genes: WP_034873439.1

9. L-asparaginase, EC 3.5.1.38
   L-Asparagine + H2O → L-Aspartate + Ammonium  (periplasm)
   Genes: WP_034873439.1

Subsystem: Alanine and Aspartate Metabolism